Calmodulin induced events

Organism: Saccharomyces cerevisiae
Source: Reactome R-SCE-111933

Inferred computationally, by protein orthology, from the curated human pathway; names of forms and residue numbers follow that pathway's proteins.

Part of: CaM pathway
Child pathways:
- PKA-mediated phosphorylation of CREB

References, PMID: 15381755

Genes (sub-pathways included) (4): BCY1, TPK1, TPK2, TPK3